MapMan bin: Protein modification > glycosylation > O-linked glycosylation > serine/threonine O-linked glycosylation
Species: Citrus clementina
Database: MapMan bin assignment (PLAZA 5.0)
Identifier: 18.1.2.2
Parent bin: Protein modification > glycosylation > O-linked glycosylation
Child terms with annotated genes: Protein modification > glycosylation > O-linked glycosylation > serine/threonine O-linked glycosylation > O-fucosyltransferase (SPY) (1); Protein modification > glycosylation > O-linked glycosylation > serine/threonine O-linked glycosylation > N-acetylglucosamine transferase (SEC) (1); Protein modification > glycosylation > O-linked glycosylation > serine/threonine O-linked glycosylation > O-fucosyltransferase (OFT1) (1)

Protein modification > glycosylation > O-linked glycosylation > serine/threonine O-linked glycosylation > O-fucosyltransferase (SPY) (1):
LOC18039494

Protein modification > glycosylation > O-linked glycosylation > serine/threonine O-linked glycosylation > N-acetylglucosamine transferase (SEC) (1):
- LOC18049400 (probable UDP-N-acetylglucosamine--peptide N-acetylglucosaminyltransferase SEC)

Protein modification > glycosylation > O-linked glycosylation > serine/threonine O-linked glycosylation > O-fucosyltransferase (OFT1) (1):
LOC18051886
